DNA replication in Photobacterium lutimaris

Class: Genetic information processing. Proteins placed by automatic annotation (unreviewed entries).

Member: ribonucleoside-diphosphate reductase (EC 1.17.4.1). Genes: C9I99_13950 (A0A2T3IXM2)
  a 2'-deoxyribonucleoside 5'-diphosphate + [thioredoxin]-disulfide + H2O = a ribonucleoside 5'-diphosphate + [thioredoxin]-dithiol [RHEA:23252]
Other members. Genes: C9I99_13945 (A0A2T3IY12)
